# Coenzyme metabolism > chlorophyll metabolism > chlorophyll biosynthesis > Mg-protoporphyrin IX monomethylester cyclase complex > scaffold component *(LCAA)

Organism: Solanum tuberosum
Source: MapMan bin assignment (Mercator4 v7, UniTato)

Genes assigned to this bin (1):
- Soltu.DM.06G002400

Identifier: 7.15.1.3.2
Parent bin: Coenzyme metabolism > chlorophyll metabolism > chlorophyll biosynthesis > Mg-protoporphyrin IX monomethylester cyclase complex
